Glycolysis in Solanum tuberosum

Class: Carbohydrate degradation. Proteins placed by automatic annotation (unreviewed entries).

Sub-pathway: D-glyceraldehyde 3-phosphate and glycerone phosphate from D-glucose
Step 1 of 4: hexokinase (EC 2.7.1.1). Genes: LOC102605773 (M0ZHB7)
  a D-hexose + ATP = a D-hexose 6-phosphate + ADP + H(+) [RHEA:22740]
  D-fructose + ATP = D-fructose 6-phosphate + ADP + H(+) [RHEA:16125]
Step 2 of 4: glucose-6-phosphate isomerase (EC 5.3.1.9). Genes: LOC102585856 (M1AZE3), GPI (Q68HC9)
  alpha-D-glucose 6-phosphate = beta-D-fructose 6-phosphate [RHEA:11816]
Step 3 of 4: diphosphate--fructose-6-phosphate 1-phosphotransferase (EC 2.7.1.90). Genes: PFP-BETA (M0ZJ31)
  beta-D-fructose 6-phosphate + diphosphate = beta-D-fructose 1,6-bisphosphate + phosphate + H(+) [RHEA:13613]
Step 3 of 4: 6-phosphofructokinase (EC 2.7.1.11). Genes: PFK (M1BC00)
  beta-D-fructose 6-phosphate + ATP = beta-D-fructose 1,6-bisphosphate + ADP + H(+) [RHEA:16109]
Step 4 of 4: fructose-bisphosphate aldolase (EC 4.1.2.13). Genes: B0FPD8, LOC102577667 (M0ZS44), PGSC0003DMG400003123 (M0ZU27), LOC102606020 (M0ZVM8), PGSC0003DMG400012012 (M1AVJ2), PGSC0003DMG400022263 (M1C0V5), LOC102580022 (M1CJ86), PGSC0003DMG400028261 (M1CQP5), PGSC0003DMG400030565 (M1D0A5), P93565, Q2PYX3, Q308A5, Q38HV4, Q38JH2, Q38JJ4, Q69GY5
  beta-D-fructose 1,6-bisphosphate = D-glyceraldehyde 3-phosphate + dihydroxyacetone phosphate [RHEA:14729]

Sub-pathway: pyruvate from D-glyceraldehyde 3-phosphate
Step 3 of 5: phosphoglycerate mutase (2,3-diphosphoglycerate-dependent) (EC 5.4.2.11); phosphoglycerate mutase (2,3-diphosphoglycerate-independent) (EC 5.4.2.12). Genes: PGSC0003DMG400000935 (M0ZK51), pgam (Q9XE59)
  (2R)-2-phosphoglycerate = (2R)-3-phosphoglycerate [RHEA:15901]
Step 5 of 5: pyruvate kinase (EC 2.7.1.40). Genes: LOC102600537 (M0ZS78), LOC102579422 (M1A882), LOC102596468 (M1AQZ1), LOC102597674 (M1C8R8), PK (M1CDD9), LOC102604947 (M1CF07), LOC102582462 (M1CLW5), LOC102593181 (M1CQ92), PKc (Q3S1N4)
  pyruvate + ATP = phosphoenolpyruvate + ADP + H(+) [RHEA:18157]

Not placed at a step:
Other members. Genes: PGSC0003DMG400002525 (M0ZRE9), LOC102577667 (M0ZS43), LOC102595943 (M0ZSD6), HXKRP1 (M1ALJ6), PFP-ALPHA (M1AMC5), LOC102595588 (M1ARI6), LOC102580689 (M1B0G1), LOC102581441 (M1BBZ9), PGSC0003DMG400016521 (M1BDB3), LOC102601765 (M1BQB1), LOC102602244 (M1C9X0), PGSC0003DMG400025455 (M1CE06), PGSC0003DMG400027346 (M1CM02), PGSC0003DMG400027347 (M1CM03), LOC102581539 (M1CZ87), LOC102584320 (M1D0K6), Q2VCI5, HxkRP1 (Q8VWX3)
